Pathway: Phosphonate and phosphinate metabolism - Auxenochlorella protothecoides
KEGG pathway apro00440
Organism: Auxenochlorella protothecoides (Eukaryotes > Plants > Green algae > Trebouxiophyceae)
Projected from a reference pathway through KEGG orthologs, so not all of it need apply to this organism.
Class: Metabolism > Metabolism of other amino acids

Natural products containing carbon-phosphorous bonds, so-called C-P compounds, are derivatives of phosphonate and phosphinate with substitution of alkyl group for hydrogen of phosphorus-hydrogen bonds. C-P compounds have been found in many organisms, but only protists and bacteria, mostly Actinobacteria, have biosynthetic capacity. A common reaction in the biosynthetic pathway is C-P bond forming reaction from phosphoenolpyruvate (PEP) to phosphonopyruvate (PnPy) catalyzed by PEP phosphomutase. 2-Aminoethylphosphonate (AEP) is the most abundant C-P compound in the natural world. AEP derivatives include phosphonoprotein, phosphonoglycan, and phosphonolipid. Other known C-P compounds are bioactive substances used in medicine (antibiotics) and agriculture (herbicide) such as fosfomycin, FR-33289, rhizocticin, and bialaphos.

## Reactions
- 2-Aminoethylphosphonate => CMP-2-aminoethylphosphonate. CTP + 2-Aminoethylphosphonate <=> Diphosphate + CMP-2-aminoethylphosphonate (R04247, EC 2.7.7.14). Catalysed by ethanolamine-phosphate cytidylyltransferase: F751_1475.
- N-Trimethyl-2-aminoethylphosphonate => CMP-N-trimethyl-2-aminoethylphosphonate. CTP + N-Trimethyl-2-aminoethylphosphonate <=> Diphosphate + CMP-N-trimethyl-2-aminoethylphosphonate (R02590, EC 2.7.7.15). Catalysed by choline-phosphate cytidylyltransferase: F751_1818.

## Compounds on the reference map, across all species
Pyruvate; Acetate; Glycine; Formate; Phosphoenolpyruvate; Acetaldehyde; D-Ribose 5-phosphate; D-Ribose 1,5-bisphosphate; Methane; 3-Phosphonopyruvate; Phosphonoacetaldehyde; 2-Aminoethylphosphonate; L-Phosphinothricin; 2-Amino-3-phosphonopropanoate; CMP-2-aminoethylphosphonate; CMP-N-trimethyl-2-aminoethylphosphonate; Diacylglyceryl-2-aminoethylphosphonate; Diacylglyceryl-N-trimethyl-2-aminoethylphosphonate; Lipophosphonoglycan; (2-Amino-1-hydroxyethyl)phosphonate; N-Monomethyl-2-aminoethylphosphonate; N-Dimethyl-2-aminoethylphosphonate; Ceramide 2-aminoethylphosphonate; Phosphonoacetate; Ciliatocholate; 1-Carboxyvinyl carboxyphosphonate; 3-(Hydrohydroxyphosphoryl)pyruvate; 2-Hydroxyethylphosphonate; Hydroxymethylphosphonate; Phosphonoformate; Bialaphos; N-Trimethyl-2-aminoethylphosphonate; Rhizocticin B; 2-Oxo-4-phosphonobutanoate; FR 900098; Formylphosphonate; Rhizocticin A; Phosphonoformyl-CMP; 2-Phosphinomethylmalate; Deamino-alpha-keto-demethylphosphinothricin; N-Acetyldemethylphosphinothricin; N-Acetyldemethylphosphinothricin tripeptide; N-Acetylbialaphos; N-Acetylphosphinothricin; Rhizocticin C; Rhizocticin D; Demethylphosphinothricin; Methylphosphonate; alpha-D-Ribose 1-methylphosphonate 5-triphosphate; alpha-D-Ribose 1-methylphosphonate 5-phosphate; alpha-D-Ribose 1,2-cyclic phosphate 5-phosphate; D-Ribose 2,5-bisphosphate; 3-Phosphinomethylmalate; 2-Acetamidoethylphosphonate; N-Ethylacetamide; (R)-2-(Phosphonomethyl)malate

## Related pathways
- Glycolysis / Gluconeogenesis; Pentose phosphate pathway; Glycine, serine and threonine metabolism
